Tetrahydrofolate biosynthesis in Massilia violaceinigra

Class: Cofactor biosynthesis. Proteins placed by automatic annotation (unreviewed entries).

Sub-pathway: 7,8-dihydrofolate from 2-amino-4-hydroxy-6-hydroxymethyl-7,8-dihydropteridine diphosphate and 4-aminobenzoate
Step 1 of 2: dihydropteroate synthase (EC 2.5.1.15). Genes: folP (CR152_27980, A0A2D2DSG1)
  (7,8-dihydropterin-6-yl)methyl diphosphate + 4-aminobenzoate = 7,8-dihydropteroate + diphosphate [RHEA:19949]
Step 2 of 2: tetrahydrofolate synthase (EC 6.3.2.17); dihydrofolate synthase (EC 6.3.2.12). Genes: CR152_16355 (A0A2D2DLS0)
  (6S)-5,6,7,8-tetrahydrofolyl-(gamma-L-Glu)(n) + L-glutamate + ATP = (6S)-5,6,7,8-tetrahydrofolyl-(gamma-L-Glu)(n+1) + ADP + phosphate + H(+) [RHEA:10580]
  7,8-dihydropteroate + L-glutamate + ATP = 7,8-dihydrofolate + ADP + phosphate + H(+) [RHEA:23584]
  10-formyltetrahydrofolyl-(gamma-L-Glu)(n) + L-glutamate + ATP = 10-formyltetrahydrofolyl-(gamma-L-Glu)(n+1) + ADP + phosphate + H(+) [RHEA:51904]
  (6R)-5,10-methylenetetrahydrofolyl-(gamma-L-Glu)(n) + L-glutamate + ATP = (6R)-5,10-methylenetetrahydrofolyl-(gamma-L-Glu)(n+1) + ADP + phosphate + H(+) [RHEA:51912]

Sub-pathway: 5,6,7,8-tetrahydrofolate from 7,8-dihydrofolate
Step 1 of 1: dihydrofolate reductase (EC 1.5.1.3). Genes: CR152_24975 (A0A2D2DQY1)
  (6S)-5,6,7,8-tetrahydrofolate + NADP(+) = 7,8-dihydrofolate + NADPH + H(+) [RHEA:15009]

Not placed at a step:
Other members. Genes: folK (CR152_10865, A0A2D2DJ19)
